CTP biosynthesis via de novo pathway in Brevibacillus fortis

Class: Pyrimidine metabolism. Proteins placed by automatic annotation (unreviewed entries).

Sub-pathway: UDP from UMP (UMPK route)
Step 1 of 1: UMP kinase (EC 2.7.4.22). Genes: pyrH (C7R93_19125, A0A2P7V0R7)
  UMP + ATP = UDP + ADP [RHEA:24400]

Sub-pathway: CTP from UDP
Step 2 of 2: CTP synthase (glutamine hydrolyzing) (EC 6.3.4.2). Genes: pyrG (C7R93_15685, A0A2P7V6J6)
  UTP + L-glutamine + ATP + H2O = CTP + L-glutamate + ADP + phosphate + 2 H(+) [RHEA:26426]
  UTP + NH4(+) + ATP = CTP + ADP + phosphate + 2 H(+) [RHEA:16597]
  L-glutamine + H2O = L-glutamate + NH4(+) [RHEA:15889]
